A KEGG organism pathway
Organism: Pseudescherichia vulneris (Prokaryotes > Bacteria > Enterobacteria > Pseudescherichia)
Projected from a reference pathway through KEGG orthologs, so not all of it need apply to this organism.

Reaction sequence 1
1) D-Glucose 1-phosphate => dTDP-glucose. dTTP + D-Glucose 1-phosphate <=> Diphosphate + dTDP-glucose (R02328, EC 2.7.7.24). Catalysed by glucose-1-phosphate thymidylyltransferase: rfbA (LMA04_19855).
2) dTDP-glucose => dTDP-4-oxo-6-deoxy-D-glucose. dTDP-glucose <=> dTDP-4-oxo-6-deoxy-D-glucose + H2O (R06513, EC 4.2.1.46). Catalysed by dTDP-glucose 4,6-dehydratase: rfbB (LMA04_19845).
3) dTDP-4-oxo-6-deoxy-D-glucose <=> dTDP-4-dehydro-beta-L-rhamnose (R06514, EC 5.1.3.13). Catalysed by dTDP-4-dehydrorhamnose 3,5-epimerase: rfbC (LMA04_19860).
4) dTDP-4-dehydro-beta-L-rhamnose => dTDP-L-rhamnose. dTDP-L-rhamnose + NADP+ <=> dTDP-4-dehydro-beta-L-rhamnose + NADPH + H+ (R02777, EC 1.1.1.133). Catalysed by dTDP-4-dehydrorhamnose reductase: rfbD (LMA04_19850).

Compounds on the reference map, across all species
D-Glucose 1-phosphate; dTDP-4-dehydro-beta-L-rhamnose; dTDP-glucose; dTDP-6-deoxy-beta-L-talose; dTDP-L-rhamnose; dTDP-4-amino-4,6-dideoxy-D-glucose; dTDP-D-glucuronate; dTDP-3,4-dioxo-2,6-dideoxy-D-glucose; dTDP-D-fucose; dTDP-4-dimethylamino-4,6-dideoxy-5-C-methyl-D-allose; dTDP-4-oxo-5-C-methyl-L-rhamnose; dTDP-4-amino-4,6-dideoxy-5-C-methyl-D-allose; dTDP-4-oxo-6-deoxy-D-glucose; dTDP-3-oxo-6-deoxy-D-glucose; dTDP-3-oxo-4,6-dideoxy-D-glucose; dTDP-3-amino-3,4,6-trideoxy-D-glucose; dTDP-D-desosamine; dTDP-6-deoxy-D-allose; dTDP-3-methyl-4-oxo-2,6-dideoxy-L-allose; dTDP-L-mycarose; Maltol; dTDP-L-megosamine; dTDP-L-olivose; dTDP-L-oleandrose; dTDP-4-oxo-2,6-dideoxy-D-glucose; dTDP-3-amino-3,6-dideoxy-D-glucose; dTDP-4-oxo-6-deoxy-D-allose; dTDP-4-oxo-2,6-dideoxy-L-mannose; dTDP-4-oxo-2,6-dideoxy-D-allose; dTDP-D-mycaminose; dTDP-3-amino-2,3,6-trideoxy-4-keto-D-glucose; dTDP-5-dimethyl-L-lyxose; dTDP-3-oxo-2,6-dideoxy-D-glucose; dTDP-2,6-dideoxy-D-kanosamine; dTDP-D-angolosamine; dTDP-4-oxo-2,3,6-trideoxy-D-glucose; dTDP-4-amino-2,3,4,6-tetradeoxy-D-glucose; dTDP-D-forosamine; dTDP-3-methyl-4-oxo-2,6-dideoxy-D-glucose; dTDP-3-amino-3,6-dideoxy-alpha-D-galactopyranose; dTDP-3-dimethylamino-3,6-dideoxy-alpha-D-galactopyranose; dTDP-3-dehydro-6-deoxy-alpha-D-galactopyranose; dTDP-3-acetamido-3,6-dideoxy-alpha-D-galactopyranose; dTDP-alpha-D-fucofuranose; dTDP-3-O-methyl-4-oxo-2,6-dideoxy-L-mannose; dTDP-3-N,N-dimethylamino-2,3,6-trideoxy-4-keto-D-glucose; dTDP-3-N,N-dimethylamino-4-oxo-2,3,6-trideoxy-L-allose; dTDP-4-hydroxyamino-4,6-dideoxy-alpha-D-glucose; dTDP-4-deoxy-4-thio-alpha-D-digitoxose; dTDP-3-O-methyl-beta-L-rhamnose; dTDP-4-oxo-alpha-D-xylose; dTDP-4-oxo-2-deoxy-alpha-D-pentos-2-ene; dTDP-4-oxo-2-deoxy-beta-L-xylose; dTDP-4-amino-2,4-dideoxy-beta-L-xylose; dTDP-4-methylamino-2,4-dideoxy-beta-L-xylose; dTDP-4-ethylamino-3-O-methyl-2,4-dideoxy-L-threo-pentopyranose; dTDP-3-methyl-4-oxo-alpha-D-ribopyranose; dTDP-madurosamine

The pathway described above: Polyketide sugar unit biosynthesis - Pseudescherichia vulneris
KEGG pathway pvj00523
Class: Metabolism > Metabolism of terpenoids and polyketides

Modules complete in this genome
* dTDP-L-Rha biosynthesis, Glc-1P => dTDP-L-Rha (M00793)

Related pathways
* Novobiocin biosynthesis; Amino sugar and nucleotide sugar metabolism; Streptomycin biosynthesis
